Organism: Fibrella aestuarina BUZ 2. Proteins placed by automatic annotation (unreviewed entries).

Sub-pathway: L-alanine and anthranilate from L-kynurenine
Step 1 of 1: kynureninase (EC 3.7.1.3). Genes: kynU (FAES_2741, I0K9E7)
  L-kynurenine + H2O = anthranilate + L-alanine + H(+) [RHEA:16813]
  3-hydroxy-L-kynurenine + H2O = 3-hydroxyanthranilate + L-alanine + H(+) [RHEA:25143]

Pathway: L-kynurenine degradation (amino-acid degradation) in Fibrella aestuarina BUZ 2.
